# Peptidoglycan biosynthesis - Caulifigura coniformis
KEGG pathway ccos00550
Organism: Caulifigura coniformis (Prokaryotes > Bacteria > Planctomycetota > Caulifigura)
Derived from the reference map by orthology, which does not show that the pathway is active here.
Only part of this genome's gene assignments is listed here.
Class: Metabolism > Glycan biosynthesis and metabolism

[Reactions]
UDP-N-acetyl-alpha-D-glucosamine => UDP-N-acetyl-3-(1-carboxyvinyl)-D-glucosamine. Phosphoenolpyruvate + UDP-N-acetyl-alpha-D-glucosamine <=> UDP-N-acetyl-3-(1-carboxyvinyl)-D-glucosamine + Orthophosphate (R00660, EC 2.5.1.7). Catalysed by UDP-N-acetylglucosamine 1-carboxyvinyltransferase: murA (Pan44_33950).
UDP-N-acetyl-3-(1-carboxyvinyl)-D-glucosamine => UDP-N-acetylmuramate. UDP-N-acetylmuramate + NAD+ <=> UDP-N-acetyl-3-(1-carboxyvinyl)-D-glucosamine + NADH + H+ (R03191, EC 1.3.1.98). Catalysed by UDP-N-acetylmuramate dehydrogenase: murB (Pan44_37170).
UDP-N-acetylmuramate => UDP-N-acetylmuramoyl-L-alanine. ATP + UDP-N-acetylmuramate + L-Alanine <=> ADP + Orthophosphate + UDP-N-acetylmuramoyl-L-alanine (R03193, EC 6.3.2.8). Catalysed by UDP-N-acetylmuramate--alanine ligase: murC (Pan44_37160).
UDP-N-acetylmuramoyl-L-alanine => UDP-N-acetylmuramoyl-L-alanyl-D-glutamate. ATP + UDP-N-acetylmuramoyl-L-alanine + D-Glutamate <=> ADP + Orthophosphate + UDP-N-acetylmuramoyl-L-alanyl-D-glutamate (R02783, EC 6.3.2.9). Catalysed by UDP-N-acetylmuramoylalanine--D-glutamate ligase: murD (Pan44_20470).
UDP-N-acetylmuramoyl-L-alanyl-gamma-D-glutamyl-L-lysine + D-Alanyl-D-alanine => UDPMurNAc(oyl-L-Ala-D-gamma-Glu-L-Lys-D-Ala-D-Ala). ATP + UDP-N-acetylmuramoyl-L-alanyl-gamma-D-glutamyl-L-lysine + D-Alanyl-D-alanine <=> ADP + Orthophosphate + UDPMurNAc(oyl-L-Ala-D-gamma-Glu-L-Lys-D-Ala-D-Ala) (R04573, EC 6.3.2.10). Catalysed by UDP-N-acetylmuramoyl-tripeptide--D-alanyl-D-alanine ligase: murF (Pan44_30480).
UDPMurNAc(oyl-L-Ala-D-gamma-Glu-L-Lys-D-Ala-D-Ala) + di-trans,poly-cis-Undecaprenyl phosphate => MurAc(oyl-L-Ala-D-gamma-Glu-L-Lys-D-Ala-D-Ala)-diphospho-undecaprenol. UDPMurNAc(oyl-L-Ala-D-gamma-Glu-L-Lys-D-Ala-D-Ala) + di-trans,poly-cis-Undecaprenyl phosphate <=> UMP + MurAc(oyl-L-Ala-D-gamma-Glu-L-Lys-D-Ala-D-Ala)-diphospho-undecaprenol (R05629, EC 2.7.8.13). Catalysed by phospho-N-acetylmuramoyl-pentapeptide-transferase: mraY (Pan44_30490).
MurAc(oyl-L-Ala-D-gamma-Glu-L-Lys-D-Ala-D-Ala)-diphospho-undecaprenol => Undecaprenyl-diphospho-N-acetylmuramoyl-(N-acetylglucosamine)-L-alanyl-gamma-D-glutamyl-L-lysyl-D-alanyl-D-alanine. MurAc(oyl-L-Ala-D-gamma-Glu-L-Lys-D-Ala-D-Ala)-diphospho-undecaprenol + UDP-N-acetyl-alpha-D-glucosamine <=> Undecaprenyl-diphospho-N-acetylmuramoyl-(N-acetylglucosamine)-L-alanyl-gamma-D-glutamyl-L-lysyl-D-alanyl-D-alanine + UDP (R05662, EC 2.4.1.227). Catalysed by UDP-N-acetylglucosamine--N-acetylmuramyl-(pentapeptide) pyrophosphoryl-undecaprenol N-acetylglucosamine transferase: murG (Pan44_43890).
UDP-N-acetylmuramoyl-L-alanyl-D-glutamate => UDP-N-acetylmuramoyl-L-alanyl-gamma-D-glutamyl-meso-2,6-diaminopimelate. ATP + UDP-N-acetylmuramoyl-L-alanyl-D-glutamate + meso-2,6-Diaminoheptanedioate <=> ADP + Orthophosphate + UDP-N-acetylmuramoyl-L-alanyl-gamma-D-glutamyl-meso-2,6-diaminopimelate (R02788, EC 6.3.2.13). Catalysed by UDP-N-acetylmuramoyl-L-alanyl-D-glutamate--2,6-diaminopimelate ligase: murE (Pan44_30470).
UDP-N-acetylmuramoyl-L-alanyl-gamma-D-glutamyl-meso-2,6-diaminopimelate + D-Alanyl-D-alanine => UDP-N-acetylmuramoyl-L-alanyl-D-glutamyl-6-carboxy-L-lysyl-D-alanyl-D-alanine. ATP + UDP-N-acetylmuramoyl-L-alanyl-gamma-D-glutamyl-meso-2,6-diaminopimelate + D-Alanyl-D-alanine <=> ADP + Orthophosphate + UDP-N-acetylmuramoyl-L-alanyl-D-glutamyl-6-carboxy-L-lysyl-D-alanyl-D-alanine (R04617, EC 6.3.2.10). Catalysed by UDP-N-acetylmuramoyl-tripeptide--D-alanyl-D-alanine ligase: murF.
UDP-N-acetylmuramoyl-L-alanyl-D-glutamyl-6-carboxy-L-lysyl-D-alanyl-D-alanine + di-trans,poly-cis-Undecaprenyl phosphate => Undecaprenyl-diphospho-N-acetylmuramoyl-L-alanyl-D-glutamyl-meso-2,6-diaminopimeloyl-D-alanyl-D-alanine. UDP-N-acetylmuramoyl-L-alanyl-D-glutamyl-6-carboxy-L-lysyl-D-alanyl-D-alanine + di-trans,poly-cis-Undecaprenyl phosphate <=> UMP + Undecaprenyl-diphospho-N-acetylmuramoyl-L-alanyl-D-glutamyl-meso-2,6-diaminopimeloyl-D-alanyl-D-alanine (R05630, EC 2.7.8.13). Catalysed by phospho-N-acetylmuramoyl-pentapeptide-transferase: mraY.
Undecaprenyl-diphospho-N-acetylmuramoyl-L-alanyl-D-glutamyl-meso-2,6-diaminopimeloyl-D-alanyl-D-alanine => Undecaprenyl-diphospho-N-acetylmuramoyl-(N-acetylglucosamine)-L-alanyl-D-glutamyl-meso-2,6-diaminopimeloyl-D-alanyl-D-alanine. Undecaprenyl-diphospho-N-acetylmuramoyl-L-alanyl-D-glutamyl-meso-2,6-diaminopimeloyl-D-alanyl-D-alanine + UDP-N-acetyl-alpha-D-glucosamine <=> Undecaprenyl-diphospho-N-acetylmuramoyl-(N-acetylglucosamine)-L-alanyl-D-glutamyl-meso-2,6-diaminopimeloyl-D-alanyl-D-alanine + UDP (R05032, EC 2.4.1.227). Catalysed by UDP-N-acetylglucosamine--N-acetylmuramyl-(pentapeptide) pyrophosphoryl-undecaprenol N-acetylglucosamine transferase: murG.
UDP-N-acetyl-3-(1-carboxyvinyl)-D-glucosamine => UDP-N-acetylmuramate. UDP-N-acetylmuramate + NADP+ <=> UDP-N-acetyl-3-(1-carboxyvinyl)-D-glucosamine + NADPH + H+ (R03192, EC 1.3.1.98). Catalysed by UDP-N-acetylmuramate dehydrogenase: murB.
D-Alanine <=> D-Alanyl-D-alanine. ATP + 2 D-Alanine <=> ADP + Orthophosphate + D-Alanyl-D-alanine (R01150, EC 6.3.2.4). Catalysed by D-alanine-D-alanine ligase: Pan44_29660.
di-trans,poly-cis-Undecaprenyl diphosphate => di-trans,poly-cis-Undecaprenyl phosphate. di-trans,poly-cis-Undecaprenyl diphosphate + H2O <=> di-trans,poly-cis-Undecaprenyl phosphate + Orthophosphate (R05627, EC 3.6.1.27). Catalysed by undecaprenyl-diphosphatase: uppP (Pan44_32590); undecaprenyl-diphosphatase: Pan44_28750.

[Other genes on the map]
ftsI (Pan44_34270): cell division protein FtsI (penicillin-binding protein 3) [K03587; EC 3.4.16.4]
ftsW (Pan44_26000): Peptidoglycan glycosyltransferase FtsW [K03588; EC 2.4.99.28]
spoVD (Pan44_33960): penicillin-binding protein 2 [K05515; EC 3.4.16.4]
mrdB (Pan44_21210): peptidoglycan glycosyltransferase [K05837; EC 2.4.99.28]
dacB (Pan44_44850): serine-type D-Ala-D-Ala carboxypeptidase (penicillin-binding protein 5/6) [K07258; EC 3.4.16.4]
